Taurine and hypotaurine metabolism - Streptomyces akebiae
KEGG pathway sakb00430
Organism: Streptomyces akebiae (Prokaryotes > Bacteria > Actinomycetota > Streptomyces)
Derived from the reference map by orthology, which does not show that the pathway is active here.
Class: Metabolism > Metabolism of other amino acids

Phosphate acetyltransferase-acetate kinase pathway, acetyl-CoA => acetate (module M00579, complete in this genome):
1) Acetyl-CoA <=> Acetyl phosphate. Acetyl-CoA + Orthophosphate <=> CoA + Acetyl phosphate (R00230, EC 2.3.1.8). Catalysed by phosphate acetyltransferase: pta (K1J60_13775).
2) Acetyl phosphate <=> Acetate. ATP + Acetate <=> ADP + Acetyl phosphate (R00315, EC 2.7.2.1). Catalysed by acetate kinase: K1J60_13780.

Further reactions:
* L-Cysteate => Taurine. L-Cysteate <=> Taurine + CO2 (R01682, EC 4.1.1.15). Catalysed by glutamate decarboxylase: K1J60_18820.
* 2-Oxoglutarate + Taurine => L-Glutamate + Sulfoacetaldehyde. Taurine + 2-Oxoglutarate <=> Sulfoacetaldehyde + L-Glutamate (R01684, EC 2.6.1.55). Catalysed by taurine---2-oxoglutarate transaminase: K1J60_19575.
* L-Glutamate => 2-Oxoglutarate. L-Glutamate + NAD+ + H2O <=> 2-Oxoglutarate + Ammonia + NADH + H+ (R00243, EC 1.4.1.2). Catalysed by glutamate dehydrogenase: K1J60_26875.
* Taurine => 5-L-Glutamyl-taurine. (5-L-Glutamyl)-peptide + Taurine <=> Peptide + 5-L-Glutamyl-taurine (R01687, EC 2.3.2.2). Catalysed by gamma-glutamyltranspeptidase / glutathione hydrolase: K1J60_07885, ggt (K1J60_07960).
* L-Alanine <=> Pyruvate. L-Alanine + NAD+ + H2O <=> Pyruvate + Ammonia + NADH + H+ (R00396, EC 1.4.1.1). Catalysed by alanine dehydrogenase: ald (K1J60_35305).
* 3-Sulfino-L-alanine => Hypotaurine. 3-Sulfino-L-alanine <=> Hypotaurine + CO2 (R02466, EC 4.1.1.15). Catalysed by glutamate decarboxylase: K1J60_18820.

Modules complete in this genome:
* Phosphate acetyltransferase-acetate kinase pathway, acetyl-CoA => acetate (M00579)
